A KEGG organism pathway
Organism: Marinobacterium sediminicola (Prokaryotes > Bacteria > other Gammaproteobacteria > Marinobacterium)
Genes are placed on KEGG's reference pathway by orthology. The organism may not use every step.

Genes
cysE (LN244_03505): serine O-acetyltransferase [K00640; EC 2.3.1.30]

The pathway described above: Exopolysaccharide biosynthesis - Marinobacterium sediminicola
KEGG pathway msec00543
Class: Metabolism > Glycan biosynthesis and metabolism

Extracellular polysaccharides or exopolysaccharides (EPS) are diverse macromolecules synthesized by microorganisms and secreted into the surrounding environment. Major parts of biofilms for bacterial communities are formed by exopolysaccharides, such as colonic acid, alginate, Psl polysaccharide, poly-N-acetyl-glucosamine and vibrio polysaccharide. Other examples of EPSs include amylovoran and stewartan in plant-pathogenic bacteria, as well as industrially used xanthan.
